A KEGG organism pathway
Organism: Pseudomonas nitroreducens (Prokaryotes > Bacteria > other Gammaproteobacteria > Pseudomonas)
Projected from a reference pathway through KEGG orthologs, so not all of it need apply to this organism.

Reaction sequence 1
1. L-Aspartate => 4-Phospho-L-aspartate. ATP + L-Aspartate <=> ADP + 4-Phospho-L-aspartate (R00480, EC 2.7.2.4). Catalysed by aspartate kinase: G5B91_23315.
2. 4-Phospho-L-aspartate => L-Aspartate 4-semialdehyde. L-Aspartate 4-semialdehyde + Orthophosphate + NADP+ <=> 4-Phospho-L-aspartate + NADPH + H+ (R02291, EC 1.2.1.11). Catalysed by aspartate-semialdehyde dehydrogenase: asd (G5B91_22495).
3. L-Aspartate 4-semialdehyde => (2S,4S)-4-Hydroxy-2,3,4,5-tetrahydrodipicolinate. L-Aspartate 4-semialdehyde + Pyruvate <=> (2S,4S)-4-Hydroxy-2,3,4,5-tetrahydrodipicolinate + H2O (R10147, EC 4.3.3.7). Catalysed by 4-hydroxy-tetrahydrodipicolinate synthase: dapA (G5B91_16640), G5B91_24410.
4. (2S,4S)-4-Hydroxy-2,3,4,5-tetrahydrodipicolinate => 2,3,4,5-Tetrahydrodipicolinate. 2,3,4,5-Tetrahydrodipicolinate + NAD+ + H2O <=> (2S,4S)-4-Hydroxy-2,3,4,5-tetrahydrodipicolinate + NADH + H+ (R04198, EC 1.17.1.8). Catalysed by 4-hydroxy-tetrahydrodipicolinate reductase: dapB (G5B91_28205). Alternatively: 2,3,4,5-Tetrahydrodipicolinate + NADP+ + H2O <=> (2S,4S)-4-Hydroxy-2,3,4,5-tetrahydrodipicolinate + NADPH + H+ (R04199, EC 1.17.1.8). Catalysed by 4-hydroxy-tetrahydrodipicolinate reductase: dapB.
5. 2,3,4,5-Tetrahydrodipicolinate => N-Succinyl-2-L-amino-6-oxoheptanedioate. Succinyl-CoA + 2,3,4,5-Tetrahydrodipicolinate + H2O <=> CoA + N-Succinyl-2-L-amino-6-oxoheptanedioate (R04365, EC 2.3.1.117). Catalysed by 2,3,4,5-tetrahydropyridine-2,6-dicarboxylate N-succinyltransferase: dapD (G5B91_09280).
6. N-Succinyl-2-L-amino-6-oxoheptanedioate <=> N-Succinyl-LL-2,6-diaminoheptanedioate. N-Succinyl-LL-2,6-diaminoheptanedioate + 2-Oxoglutarate <=> N-Succinyl-2-L-amino-6-oxoheptanedioate + L-Glutamate (R04475, EC 2.6.1.17). Catalysed by N-succinyldiaminopimelate aminotransferase: G5B91_09300.
7. N-Succinyl-LL-2,6-diaminoheptanedioate => LL-2,6-Diaminoheptanedioate. N-Succinyl-LL-2,6-diaminoheptanedioate + H2O <=> Succinate + LL-2,6-Diaminoheptanedioate (R02734, EC 3.5.1.18). Catalysed by succinyl-diaminopimelate desuccinylase: dapE (G5B91_09255).
8. LL-2,6-Diaminoheptanedioate <=> meso-2,6-Diaminoheptanedioate (R02735, EC 5.1.1.7). Catalysed by diaminopimelate epimerase: G5B91_10630, dapF (G5B91_31205).
9. meso-2,6-Diaminoheptanedioate => L-Lysine. meso-2,6-Diaminoheptanedioate <=> L-Lysine + CO2 (R00451, EC 4.1.1.20). Catalysed by diaminopimelate decarboxylase: lysA (G5B91_14570).

Further reactions
* Homoisocitrate <=> 2-Oxoadipate. Homoisocitrate + NAD+ <=> 2-Oxoadipate + CO2 + NADH + H+ (R01934, EC 1.1.1.87). Catalysed by homoisocitrate dehydrogenase: G5B91_27755.
* 2-Oxoadipate <=> L-2-Aminoadipate. L-2-Aminoadipate + 2-Oxoglutarate <=> 2-Oxoadipate + L-Glutamate (R01939, EC 2.6.1.39). Catalysed by 2-aminoadipate transaminase: G5B91_11490.
* meso-2,6-Diaminoheptanedioate => UDP-N-acetylmuramoyl-L-alanyl-gamma-D-glutamyl-meso-2,6-diaminopimelate. ATP + UDP-N-acetylmuramoyl-L-alanyl-D-glutamate + meso-2,6-Diaminoheptanedioate <=> ADP + Orthophosphate + UDP-N-acetylmuramoyl-L-alanyl-gamma-D-glutamyl-meso-2,6-diaminopimelate (R02788, EC 6.3.2.13). Catalysed by UDP-N-acetylmuramoyl-L-alanyl-D-glutamate--2,6-diaminopimelate ligase: G5B91_06085.
* UDP-N-acetylmuramoyl-L-alanyl-gamma-D-glutamyl-meso-2,6-diaminopimelate => UDP-N-acetylmuramoyl-L-alanyl-D-glutamyl-6-carboxy-L-lysyl-D-alanyl-D-alanine. ATP + UDP-N-acetylmuramoyl-L-alanyl-gamma-D-glutamyl-meso-2,6-diaminopimelate + D-Alanyl-D-alanine <=> ADP + Orthophosphate + UDP-N-acetylmuramoyl-L-alanyl-D-glutamyl-6-carboxy-L-lysyl-D-alanyl-D-alanine (R04617, EC 6.3.2.10). Catalysed by UDP-N-acetylmuramoyl-tripeptide--D-alanyl-D-alanine ligase: G5B91_06090.
* L-Homoserine <=> L-Aspartate 4-semialdehyde. L-Homoserine + NAD+ <=> L-Aspartate 4-semialdehyde + NADH + H+ (R01773, EC 1.1.1.3). Catalysed by homoserine dehydrogenase: G5B91_25145.
* L-Homoserine <=> L-Aspartate 4-semialdehyde. L-Homoserine + NADP+ <=> L-Aspartate 4-semialdehyde + NADPH + H+ (R01775, EC 1.1.1.3). Catalysed by homoserine dehydrogenase: G5B91_25145.

This pathway is Lysine biosynthesis - Pseudomonas nitroreducens.
KEGG pathway pnt00300
Class: Metabolism > Amino acid metabolism

Modules complete in this genome
* Lysine biosynthesis, succinyl-DAP pathway, aspartate => lysine (M00016)
